Pathway: ABC transporters - Desulfonema magnum
KEGG pathway dmm02010
Organism: Desulfonema magnum (Prokaryotes > Bacteria > Thermodesulfobacteriota > Desulfonema)
Projected from a reference pathway through KEGG orthologs, so not all of it need apply to this organism.
Class: Environmental Information Processing > Membrane transport

The ATP-binding cassette (ABC) transporters form one of the largest known protein families, and are widespread in bacteria, archaea, and eukaryotes. They couple ATP hydrolysis to active transport of a wide variety of substrates such as ions, sugars, lipids, sterols, peptides, proteins, and drugs. The structure of a prokaryotic ABC transporter usually consists of three components; typically two integral membrane proteins each having six transmembrane segments, two peripheral proteins that bind and hydrolyze ATP, and a periplasmic (or lipoprotein) substrate-binding protein. Many of the genes for the three components form operons as in fact observed in many bacterial and archaeal genomes. On the other hand, in a typical eukaryotic ABC transporter, the membrane spanning protein and the ATP-binding protein are fused, forming a multi-domain protein with the membrane-spanning domain (MSD) and the nucleotide-binding domain (NBD).

Interactions and regulation (reference wiring, genes placed by orthology):
* Key: -> activation, -| inhibition, => induced expression, =| repressed expression, --- binding, -+- dissociation, ..> indirect effect, -/- lost interaction, ... state change.
* Orthophosphate is linked to the complex of pstB/dnm_063950 [pstB] + pstA/dnm_063940 [pstA] + pstC/dnm_063930 [pstC] + pstS1 group (pstS1, pstS2, dnm_011140 [pstS], dnm_011190 [pstS], dnm_013110 [pstS], dnm_030300 [pstS], dnm_046260 [pstS]) (relation type not given)
* Molybdate/Tungstate is linked to the complex of wtpC + dnm_020860 [wtpB] + dnm_020870 [wtpA] (relation type not given)
* Tungstate is linked to the complex of dnm_099570 [tupC] + dnm_094410 [tupB] + dnm_002270 [tupA] (relation type not given)
* Orthophosphoric monoester is linked to phnD (relation type not given)
* Lipopolysaccharide is linked to the complex of dnm_004680 [wzt] + dnm_004690 [wzm] (relation type not given)
* Molybdate is linked to the complex of dnm_071180 [modC] + modB + modA (relation type not given)
* L-Amino acid is linked to dnm_085670 [aapJ] (relation type not given)
* Lipoprotein is linked to the complex of dnm_083110 [lolD] + lolC (relation type not given)
* Lipopolysaccharide is linked to the complex of lptB + lptG + dnm_066300 [lptF] (relation type not given)
* Betaine/Choline/L-Proline is linked to the complex of dnm_019330 [proV]/dnm_029850 [proV] + dnm_019320 [proW]/dnm_029840 [proW]/dnm_030090 [proW] + dnm_019300 [proX]/dnm_029830 [proX] (relation type not given)
* Betaine/Choline/L-Proline is linked to the complex of dnm_029780 [opuBD] + dnm_029760 [opuC] (relation type not given)
* L-Valine/L-Leucine/L-Isoleucine is linked to the complex of dnm_011230 [livF]/dnm_014500 [livF] + livG/dnm_083230 [livG] + dnm_011250 [livM]/dnm_083220 [livM] + dnm_010270 [livH]/dnm_011260 [livH] + dnm_010250 [livK] group (dnm_010250 [livK], dnm_011280 [livK], dnm_020970 [livK], dnm_022760 [livK], dnm_037680 [livK], dnm_043340 [livK], dnm_061700 [livK], dnm_065900 [livK], dnm_070700 [livK], dnm_077130 [livK], dnm_077140 [livK]) (relation type not given)
* Oligopeptide is linked to dnm_038390 [oppA]/dnm_099710 [oppA] (relation type not given)
* Phospholipid is linked to the complex of mlaF/dnm_053650 [mlaF] + mlaE/dnm_061600 [mlaE] + mlaC + mlaD/dnm_053640 [mlaD] (relation type not given)
* Adenosine/Inosine/Uridine is linked to the complex of dnm_082950 [bmpA] + dnm_083020 [nupC] + dnm_082970 [nupA] + dnm_083010 [nupB] (relation type not given)
* Zinc cation is linked to the complex of dnm_079920 [znuC] + dnm_079930 [znuB] + dnm_079910 [znuA] (relation type not given)
* AI-2/D-Ribose/D-Xylose is linked to dnm_073600 [rbsB] (relation type not given)
* Cobalt ion is linked to the complex of dnm_091960 [cbiQ] + dnm_028690 [cbiM] + dnm_091950 [cbiO] (relation type not given)
* Nickel is linked to the complex of dnm_091960 [cbiQ] + dnm_028690 [cbiM] + dnm_091950 [cbiO] + dnm_028700 [cbiK] (relation type not given)
* Biotin is linked to the complex of dnm_035530 [bioN] + dnm_035540 [bioM] + bioY (relation type not given)
* Biotin is linked to bioY (relation type not given)

Genes:
* dnm_002270: Periplasmic binding domain-containing protein [K05772]
* dnm_094410: putative ABC transporter, permease protein MetI-like [K05773]
* dnm_099570: putative ABC transporter, ATP-binding protein [K06857; EC 7.3.2.6]
* dnm_020870: Molybdate/tungstate-binding protein, WtpA-like [K15495]
* dnm_020860: putative ABC transporter, permease protein MetI-like [K15496]
* wtpC (dnm_020850): Molybdate/tungstate import ATP-binding protein [K15497; EC 7.3.2.5, 7.3.2.6]
* modA (dnm_071230): Molybdate ABC transporter, periplasmic binding protein [K02020]
* modB (dnm_071220): Molybdate ABC transporter, permease protein [K02018]
* dnm_071180: AAA ATPase domain-containing protein [K02017; EC 7.3.2.5]
* dnm_019300: Glycine betaine/proline betaine transport system, substrate-binding protein [K02002]
* dnm_029830: Glycine betaine/proline betaine transport system, substrate-binding protein [K02002]
* dnm_019320: Glycine betaine/proline betaine transport system, permease protein [K02001]
* dnm_029840: Glycine betaine/proline betaine transport system, permease protein [K02001]
* dnm_030090: Uncharacterized protein [K02001]
* dnm_019330: Glycine betaine/proline betaine transport system, ATP-binding protein [K02000; EC 7.6.2.9]
* dnm_029850: Glycine betaine/proline betaine transport system, ATP-binding protein [K02000; EC 7.6.2.9]
* dnm_029760: Glycine betaine/proline betaine transport system, substrate-binding protein [K05845]
* dnm_029780: Glycine betaine/proline betaine transport system, permease protein [K05846]
* mlaC (dnm_049690): Intermembrane phospholipid transport system binding protein [K07323]
* mlaD (dnm_049700): Intermembrane phospholipid transport system binding protein [K02067]
* dnm_053640: MlaD protein domain-containing protein [K02067]
* mlaE (dnm_049720): Intermembrane phospholipid transport system permease protein [K02066]
* dnm_061600: putative ABC transport system, permease protein, STAS domain-containing [K02066]
* mlaF (dnm_049710): Intermembrane phospholipid transport system ATP-binding protein [K02065]
* dnm_053650: putative ABC transport system, ATP-binding protein [K02065]
* dnm_082950: ABC transporter, substrate-binding protein, PnrA-like [K07335]
* dnm_083010: Branched-chain amino acid ABC transporter, permease protein [K23535]
* dnm_083020: Branched-chain amino acid ABC transporter, permease protein [K23536]
* dnm_082970: putative ABC transporter, ATP-binding protein [K23537]
* dnm_073600: Periplasmic binding domain-containing protein [K10439]
* dnm_011140: Periplasmic binding domain-containing protein [K02040]
* dnm_011190: Periplasmic binding domain-containing protein [K02040]
* dnm_013110: Periplasmic binding domain-containing protein [K02040]
* dnm_030300: PBM domain-containing protein [K02040]
* dnm_046260: PBM domain-containing protein [K02040]
* pstS1 (dnm_063920): Phosphate-binding protein [K02040]
* pstS2 (dnm_063970): Phosphate-binding protein [K02040]
* dnm_063930: Phosphate transport system, permease protein, PstC-like [K02037]
* pstC (dnm_063990): Phosphate transport system permease protein [K02037]
* dnm_063940: Phosphate ABC transporter, permease protein PstA-like [K02038]
* pstA (dnm_064000): Phosphate transport system permease protein [K02038]
* dnm_063950: Phosphate ABC transporter, ATP-binding protein PstB-like [K02036; EC 7.3.2.1]
* pstB (dnm_064010): Phosphate import ATP-binding protein [K02036; EC 7.3.2.1]
* phnD (dnm_057600): Phosphonates-binding periplasmic protein [K02044]
* dnm_085670: Amino acid ABC transporter, substrate-binding protein [K09969]
* dnm_010250: Leucine-binding domain-containing protein [K01999]
* dnm_011280: Amino acid ABC transporter, substrate-binding protein [K01999]
* dnm_020970: Periplasmic binding domain-containing protein [K01999]
* dnm_022760: Leucine-binding domain-containing protein [K01999]
* dnm_037680: Leucine-binding domain-containing protein [K01999]
* dnm_043340: Leucine-binding domain-containing protein [K01999]
* dnm_061700: Amino acid ABC transporter, substrate binding protein [K01999]
* dnm_065900: Leucine-binding domain-containing protein [K01999]
* dnm_070700: Leucine-binding domain-containing protein [K01999]
* dnm_077130: Leucine-binding domain-containing protein [K01999]
* dnm_077140: Leucine-binding domain-containing protein [K01999]
* dnm_010270: putative ABC transporter, permease protein [K01997]
* dnm_011260: Amino acid ABC transporter, permease protein [K01997]
* dnm_011250: Amino acid ABC transporter, permease protein [K01998]
* dnm_083220: putative ABC transporter, permease protein [K01998]
* livG (dnm_011240): High-affinity branched-chain amino acid transport ATP-binding protein [K01995]
* dnm_083230: putative ABC transporter, ATP-binding protein [K01995]
* dnm_011230: Amino acid ABC transporter, ATP-binding protein [K01996]
* dnm_014500: Amino acid ABC transporter, ATP-binding protein [K01996]
* dnm_038390: Leucine binding and solute-binding domains-containing protein [K15580]
* dnm_099710: Leucine binding and solute-binding domains-containing protein [K15580]
* dnm_087520: putative ABC transporter, substrate-binding protein [K13893]
* dnm_013050: putative ABC transporter, permease protein MetI-like [K13894]
* dnm_087510: putative ABC transporter, permease protein MetI-like [K13895]
* gsiA (dnm_087530): Glutathione import ATP-binding protein [K13896]
* dnm_079910: Putative zinc ABC transporter, substrate-binding protein [K09815]
* dnm_079930: Zinc ABC transporter, permease protein [K09816]
* dnm_079920: Zinc ABC transporter, ATP-binding protein [K09817; EC 7.2.2.20]
* dnm_028690: Metal transport protein domain-containing protein [K02007]
* dnm_091960: Putative cobalt transport protein, CbiQ-like [K02008]
* dnm_091950: putative ABC transporter, ATP-binding protein [K02006]
* dnm_028700: DUF4198 [K10094]
* dnm_028680: Uncharacterized protein [K16915]
* dnm_086350: Uncharacterized protein [K16915]
* bioY (dnm_035600): Biotin transporter [K03523]
* dnm_035530: ABC transporter, permease protein domain-containing protein [K16783]
* dnm_035540: putative ABC transporter, ATP-binding protein [K16784; EC 7.6.2.-]
* dnm_004690: putative ABC transporter, permease protein [K09690]
* dnm_004680: putative ABC transporter, ATP-binding protein [K09691; EC 7.5.2.14]
* lolC (dnm_083100): Lipoprotein-releasing system transmembrane protein [K09808]
* dnm_083110: Putative lipoprotein-releasing system, ATP-binding protein, LolD-like [K09810; EC 7.6.2.-]
* dnm_066300: Permease YjgP/YjgQ family protein [K07091]
* lptG (dnm_003490): ABC-type lipopolysaccharide export system, permease protein [K11720]
* lptB (dnm_024740): Lipopolysaccharide export system, ATP-binding protein [K06861; EC 7.5.2.5]
* dnm_090290: Putative cell division protein, FtsX-like [K09811]
* dnm_090300: Putve cell division ATP-binding protein, FtsE-like [K09812]
* msbA (dnm_003510): Lipid A export ATP-binding/permease protein [K11085; EC 7.5.2.6]
* dnm_097810: putative ABC transporter, ATP-binding protein [K11085; EC 7.5.2.6]
* dnm_029520: putative ABC transporter, ATP-binding protein [K18889]
* dnm_029530: putative ABC transporter, ATP-binding protein [K18890]
* dnm_059940: Cyclic nucleotdide binding and ABC transporter permease domains-containing protein [K11004]
